Pathway: Nitrogen metabolism - Candidatus Nanopelagicus hibericus
KEGG pathway nhi00910
Organism: Candidatus Nanopelagicus hibericus (Prokaryotes > Bacteria > Actinomycetota > Nanopelagicus)
Genes are placed on KEGG's reference pathway by orthology. The organism may not use every step.
Only part of this genome's gene assignments is listed here.
Class: Metabolism > Energy metabolism

Reactions
  Ammonia => L-Glutamine. ATP + L-Glutamate + Ammonia <=> ADP + Orthophosphate + L-Glutamine (R00253, EC 6.3.1.2). Catalysed by glutamine synthetase: B1s21160_01535, B1s21160_02540.
  L-Glutamate <=> Ammonia. L-Glutamate + NADP+ + H2O <=> 2-Oxoglutarate + Ammonia + NADPH + H+ (R00248, EC 1.4.1.13). Catalysed by glutamate synthase (NADPH) small chain: gltD (B1s21160_03570).
  L-Glutamine => L-Glutamate. 2 L-Glutamate + NADP+ <=> L-Glutamine + 2-Oxoglutarate + NADPH + H+ (R00114, EC 1.4.1.13). Catalysed by glutamate synthase (NADPH) small chain: gltD.
